One subsystem of EMBL GEMs Thermosipho atlanticus DSM 15807, a genome-scale metabolic model of Thermosipho atlanticus DSM 15807: 8 reactions and 7 genes.
The model file names no subsystems; reactions are grouped by the subsystem or pathway that their identifiers have in BiGG, VMH, KEGG or MetaCyc, so a group may be only a fragment of its pathway.

1. Phosphogluconate dehydrogenase, EC 1.1.1.44
   6-Phospho-D-gluconate + NADP+ -> CO2 + NADPH + D-Ribulose 5-phosphate  (cytosol)

2. Ribulose 5-phosphate 3-epimerase, EC 5.1.3.1
   D-Ribulose 5-phosphate <-> D-Xylulose 5-phosphate  (cytosol)
   Genes: WP_073071389.1

3. Transketolase, EC 2.2.1.1
   Alpha-D-Ribose 5-phosphate + D-Xylulose 5-phosphate <-> Glyceraldehyde 3-phosphate + Sedoheptulose 7-phosphate  (cytosol)
   Genes: WP_073072928.1

4. Transaldolase, EC 2.2.1.2
   Glyceraldehyde 3-phosphate + Sedoheptulose 7-phosphate <-> D-Erythrose 4-phosphate + D-Fructose 6-phosphate  (cytosol)
   Genes: WP_073071586.1

5. Sedoheptulose 1,7-bisphosphate D-glyceraldehyde-3-phosphate-lyase, EC 4.1.2.13
   Sedoheptulose 1,7-bisphosphate <-> Dihydroxyacetone phosphate + D-Erythrose 4-phosphate  (cytosol)
   Genes: WP_073070844.1

6. Transketolase, EC 2.2.1.1
   D-Erythrose 4-phosphate + D-Xylulose 5-phosphate <-> D-Fructose 6-phosphate + Glyceraldehyde 3-phosphate  (cytosol)
   Genes: WP_073072928.1

7. Phosphofructokinase (s7p), EC 2.7.1.11
   ATP + Sedoheptulose 7-phosphate -> ADP + H+ + Sedoheptulose 1,7-bisphosphate  (cytosol)
   Genes: WP_073072617.1 or WP_073073139.1

8. Ribose-5-phosphate isomerase, EC 5.3.1.6
   Alpha-D-Ribose 5-phosphate <-> D-Ribulose 5-phosphate  (cytosol)
   Genes: WP_073071026.1

Genes: WP_073070844.1, WP_073072617.1, WP_073073139.1, WP_073071389.1, WP_073071026.1, WP_073071586.1, WP_073072928.1

Subsystem: Pentose phosphate pathway